A KEGG organism pathway
Organism: Massilia sp. WG5 (Prokaryotes > Bacteria > Betaproteobacteria > Massilia)
Genes are placed on KEGG's reference pathway by orthology. The organism may not use every step.

Interactions and regulation (reference wiring, genes placed by orthology):
AM586_20185 [iscS]/AM586_02500 [iscS] activates AM586_05245 [TST].
AM586_20185 [iscS]/AM586_02500 [iscS] activates AM586_07690 [tusA].
AM586_14320 [moaD] binds AM586_02050 [moeB].
AM586_14320 [moaD] activates AM586_19030 [MOCS2B].
AM586_20185 [iscS]/AM586_02500 [iscS] activates AM586_02050 [moeB].

Genes:
AM586_20185: cysteine desulfurase [K04487; EC 2.8.1.7]
AM586_02500: cysteine desulfurase [K04487; EC 2.8.1.7]
AM586_05245: 3-mercaptopyruvate sulfurtransferase [K01011; EC 2.8.1.1, 2.8.1.2]
AM586_07690: response regulator SirA [K04085; EC 2.8.1.-]
mnmA (AM586_26050): tRNA(5-methylaminomethyl-2-thiouridylate)-methyltransferase [K00566; EC 2.8.1.13]
AM586_19030: molybdenum cofactor biosynthesis protein MoaE [K03635; EC 2.8.1.12]
AM586_22580: cyclic pyranopterin phosphate synthase MoaA [K03639; EC 4.1.99.22]
AM586_14320: molybdopterin synthase sulfur carrier subunit [K03636]
AM586_02050: molybdopterin biosynthesis protein MoeB [K21029; EC 2.7.7.80]
moaC (AM586_25335): cyclic pyranopterin monophosphate synthase accessory protein [K03637; EC 4.6.1.17]
AM586_24850: hypothetical protein [K03831; EC 2.7.7.75]
AM586_03485: thiamine biosynthesis protein ThiS [K03154]

Name of this pathway: Sulfur relay system - Massilia sp. WG5
KEGG pathway masw04122
Class: Genetic Information Processing > Folding, sorting and degradation

Ubiquitin and ubiquitin-like proteins (Ubls) are signalling messengers that control many cellular functions, such as cell proliferation, apoptosis, and DNA repair. It is suggested that Ub-protein modification evolved from prokaryotic sulfurtransfer systems. Molybdenum cofactor (Moco) and thiamin are sulfur-containing cofactors whose biosynthesis includes a key sulfur transfer step that uses unique sulfur carrier proteins, MoaD and ThiS. Ubiquitin, MoaD, and ThiS are all structurally related proteins whose C-termini are activated through adenylation by homologous E1-like enzymes. s2T biosynthesis may share similar chemistry with Moco and thiamin synthesis. In Saccharomyces cerevisiae, Urm1 and Uba4 function as part of a ubl protein conjugation system, though they have sequence homology to bacterial sulfur-transfer enzymes and the ability to function in sulfur transfer.
